# Protein modification > targeting peptide maturation > endomembrane system > SPC endoplasmic signal peptidase complex > catalytic component SEC11

Organism: Eragrostis curvula
Source: MapMan bin assignment (PLAZA 5.0)

Genes assigned to this bin (6):
EJB05_19108, EJB05_32901, EJB05_26974, EJB05_53697, EJB05_35291, EJB05_42643

Identifier: 18.11.1.1.1
Parent bin: Protein modification > targeting peptide maturation > endomembrane system > SPC endoplasmic signal peptidase complex
